A KEGG organism pathway
Organism: Pseudolabrys taiwanensis (Prokaryotes > Bacteria > Alphaproteobacteria > Pseudolabrys)
The steps and any description are KEGG's general ones. This genome's genes are matched to them by orthology.

Reaction sequence 1
Step 1: L-Valine <=> 3-Methyl-2-oxobutanoic acid. L-Valine + 2-Oxoglutarate <=> 3-Methyl-2-oxobutanoic acid + L-Glutamate (R01214, EC 2.6.1.42). Catalysed by branched-chain amino acid aminotransferase: DW352_23690.
Step 2: 3-Methyl-2-oxobutanoic acid => 2-Dehydropantoate. 5,10-Methylenetetrahydrofolate + 3-Methyl-2-oxobutanoic acid + H2O <=> Tetrahydrofolate + 2-Dehydropantoate (R01226, EC 2.1.2.11). Catalysed by 3-methyl-2-oxobutanoate hydroxymethyltransferase: panB (DW352_08470).
Step 3: 2-Dehydropantoate <=> (R)-Pantoate. (R)-Pantoate + NADP+ <=> 2-Dehydropantoate + NADPH + H+ (R02472, EC 1.1.1.169). Catalysed by 2-dehydropantoate 2-reductase: DW352_15555, DW352_23545.
Step 4: New starting compound: L-Aspartate => beta-Alanine. L-Aspartate <=> beta-Alanine + CO2 (R00489, EC 4.1.1.11). Catalysed by aspartate 1-decarboxylase: DW352_00355.
Step 5: (R)-Pantoate + beta-Alanine => Pantothenate. ATP + (R)-Pantoate + beta-Alanine <=> AMP + Diphosphate + Pantothenate (R02473, EC 6.3.2.1). Catalysed by pantoate--beta-alanine ligase: DW352_03915.

Reaction sequence 2
Step 1: Pantothenate => D-4'-Phosphopantothenate. ATP + Pantothenate <=> ADP + D-4'-Phosphopantothenate (R03018, EC 2.7.1.33). Catalysed by type I pantothenate kinase: DW352_18825.
Step 2: D-4'-Phosphopantothenate => (R)-4'-Phosphopantothenoyl-L-cysteine. CTP + D-4'-Phosphopantothenate + L-Cysteine <=> CMP + Diphosphate + (R)-4'-Phosphopantothenoyl-L-cysteine (R04231, EC 6.3.2.5). Catalysed by phosphopantothenoylcysteine decarboxylase / phosphopantothenate---cysteine ligase: coaBC (DW352_18720).
Step 3: (R)-4'-Phosphopantothenoyl-L-cysteine => Pantetheine 4'-phosphate. (R)-4'-Phosphopantothenoyl-L-cysteine <=> Pantetheine 4'-phosphate + CO2 (R03269, EC 4.1.1.36). Catalysed by phosphopantothenoylcysteine decarboxylase / phosphopantothenate---cysteine ligase: coaBC.
Step 4: Pantetheine 4'-phosphate <=> Dephospho-CoA. ATP + Pantetheine 4'-phosphate <=> Diphosphate + Dephospho-CoA (R03035, EC 2.7.7.3). Catalysed by pantetheine-phosphate adenylyltransferase: DW352_05745.
Step 5: Dephospho-CoA => CoA. ATP + Dephospho-CoA <=> ADP + CoA (R00130, EC 2.7.1.24). Catalysed by dephospho-CoA kinase: DW352_18935.

Further reactions
* Pantetheine 4'-phosphate <=> Dephospho-CoA. Dephospho-CoA + H2O <=> Pantetheine 4'-phosphate + AMP (R03036, EC 3.6.1.9). Catalysed by nucleoside triphosphate diphosphatase: DW352_04840.
* CoA + Apo-[acyl-carrier protein] => Acyl-carrier protein + Adenosine 3',5'-bisphosphate. CoA + Apo-[acyl-carrier protein] <=> Adenosine 3',5'-bisphosphate + Acyl-carrier protein (R01625, EC 2.7.8.7). Catalysed by holo-[acyl-carrier protein] synthase: DW352_06905.
* Pyruvate => (S)-2-Acetolactate. (S)-2-Acetolactate + CO2 <=> 2 Pyruvate (R00226, EC 2.2.1.6). Catalysed by acetolactate synthase I/II/III large subunit: DW352_01125, DW352_07420, DW352_08120, DW352_11035, DW352_12740, DW352_17180, DW352_17185, DW352_21400, DW352_25695; acetolactate synthase I/III small subunit: DW352_25700.
* (S)-2-Acetolactate => (R)-2,3-Dihydroxy-3-methylbutanoate. (R)-2,3-Dihydroxy-3-methylbutanoate + NADP+ <=> (S)-2-Acetolactate + NADPH + H+ (R04439, EC 1.1.1.86). Catalysed by ketol-acid reductoisomerase: DW352_25715.
* (R)-2,3-Dihydroxy-3-methylbutanoate => 3-Methyl-2-oxobutanoic acid. (R)-2,3-Dihydroxy-3-methylbutanoate <=> 3-Methyl-2-oxobutanoic acid + H2O (R04441, EC 4.2.1.9). Catalysed by dihydroxy-acid dehydratase: ilvD (DW352_04440).
* 5,6-Dihydrouracil => 3-Ureidopropionate. 5,6-Dihydrouracil + H2O <=> 3-Ureidopropionate (R02269, EC 3.5.2.2). Catalysed by dihydropyrimidinase: DW352_01910, hydA (DW352_10320).
* Pantetheine => Pantetheine 4'-phosphate. ATP + Pantetheine <=> ADP + Pantetheine 4'-phosphate (R02971, EC 2.7.1.33). Catalysed by type I pantothenate kinase: DW352_18825.
* N-((R)-Pantothenoyl)-L-cysteine => (R)-4'-Phosphopantothenoyl-L-cysteine. ATP + N-((R)-Pantothenoyl)-L-cysteine <=> ADP + (R)-4'-Phosphopantothenoyl-L-cysteine (R04391, EC 2.7.1.33). Catalysed by type I pantothenate kinase: DW352_18825.

Name of this pathway: Pantothenate and CoA biosynthesis - Pseudolabrys taiwanensis
KEGG pathway ptaw00770
Class: Metabolism > Metabolism of cofactors and vitamins

Modules complete in this genome
* Valine/isoleucine biosynthesis, pyruvate => valine / 2-oxobutanoate => isoleucine (M00019)
* Pantothenate biosynthesis, valine/L-aspartate => pantothenate (M00119)
* Coenzyme A biosynthesis, pantothenate => CoA (M00120)
